Organism: Akkermansiaceae bacterium AJA081-3, genome GCA_017798145.1 (Verrucomicrobiota); 37 of 67 orthologous groups of one pathway present.

- DusA, tRNA-dihydrouridine synthase (COG0042; EC 1.3.1.91): HZ994_08120 (QTN32297.1, 335 aa), HZ994_08735 (QTN32410.1, 342 aa)
  (1) 5,6-dihydrouridine(20) in tRNA + NADP(+) = uridine(20) in tRNA + NADPH + H(+). (2) 5,6-dihydrouridine(20) in tRNA + NAD(+) = uridine(20) in tRNA + NADH + H(+)
- MiaA, tRNA A37 N6-isopentenylltransferase MiaA (COG0324; EC 2.5.1.75): HZ994_13485 (QTN33282.1, 281 aa)
  adenosine(37) in tRNA + dimethylallyl diphosphate = N(6)-dimethylallyladenosine(37) in tRNA + diphosphate
- MiaB, tRNA A37 methylthiotransferase MiaB (COG0621; EC 2.8.4.3): HZ994_07610 (QTN32203.1, 468 aa), HZ994_08205 (QTN32313.1, 460 aa)
  N(6)-dimethylallyladenosine(37) in tRNA + (sulfur carrier)-SH + AH2 + 2 S-adenosyl-L-methionine = 2-methylsulfanyl-N(6)-dimethylallyladenosine(37) in tRNA + (sulfur carrier)-H + 5'-deoxyadenosine + L-methionine + A + S-adenosyl-L-homocysteine + 2 H(+)
- TsaB, tRNA A37 threonylcarbamoyladenosine modification protein TsaB (COG1214): HZ994_14520 (QTN33479.1, 217 aa)
- TsaC, tRNA A37 threonylcarbamoyladenosine synthetase subunit TsaC/SUA5/YrdC (COG0009; EC 2.7.7.87): HZ994_10180 (QTN34366.1, 327 aa)
  L-threonine + hydrogencarbonate + ATP = L-threonylcarbamoyladenylate + diphosphate + H2O
- TsaD, tRNA A37 threonylcarbamoyltransferase TsaD (COG0533; EC 2.3.1.234): HZ994_04610 (QTN31633.1, 338 aa)
  L-threonylcarbamoyladenylate + adenosine(37) in tRNA = N(6)-L-threonylcarbamoyladenosine(37) in tRNA + AMP + H(+)
- TsaE, tRNA A37 threonylcarbamoyladenosine biosynthesis protein TsaE (COG0802): HZ994_03280 (QTN31389.1, 148 aa)
- TcdA, tRNA A37 threonylcarbamoyladenosine dehydratase (COG1179): HZ994_12910 (QTN33175.1, 263 aa)
- Bud32, tRNA A37 threonylcarbamoyltransferase component Bud32 (COG3642): HZ994_01315 (QTN31019.1, 136 aa)
- Trm11, tRNA G10 N-methylase Trm11 (COG1041; EC 2.1.1.214): HZ994_08925 (QTN32447.1, 411 aa)
  guanosine(10) in tRNA + S-adenosyl-L-methionine = N(2)-methylguanosine(10) in tRNA + S-adenosyl-L-homocysteine + H(+)
- TrmB, tRNA G46 N7-methylase TrmB (COG0220; EC 2.1.1.33): HZ994_08470 (QTN32361.1, 205 aa)
  guanosine(46) in tRNA + S-adenosyl-L-methionine = N(7)-methylguanosine(46) in tRNA + S-adenosyl-L-homocysteine
- TrmD, tRNA G37 N-methylase TrmD (COG0336; EC 2.1.1.228): HZ994_10880 (QTN32814.1, 223 aa)
  guanosine(37) in tRNA + S-adenosyl-L-methionine = N(1)-methylguanosine(37) in tRNA + S-adenosyl-L-homocysteine + H(+)
- MnmA, tRNA U34 2-thiouridine synthase MnmA/TrmU, contains the PP-loop ATPase domain (COG0482; EC 2.8.1.13): HZ994_06160 (QTN31929.1, 359 aa)
  S-sulfanyl-L-cysteinyl-[protein] + uridine(34) in tRNA + AH2 + ATP = 2-thiouridine(34) in tRNA + L-cysteinyl-[protein] + A + AMP + diphosphate + H(+)
- MnmE, tRNA U34 5-carboxymethylaminomethyl modifying GTPase MnmE/TrmE (COG0486): HZ994_01965 (QTN31140.1, 449 aa)
- MnmG, tRNA U34 5-carboxymethylaminomethyl modifying enzyme MnmG/GidA (COG0445): HZ994_11115 (QTN32854.1, 632 aa)
- PcnB, tRNA nucleotidyltransferase/poly(A) polymerase (COG0617; EC 2.7.7.72): HZ994_03720 (QTN31473.1, 439 aa)
  a tRNA precursor + 2 CTP + ATP = a tRNA with a 3' CCA end + 3 diphosphate
- QueA, S-adenosylmethionine:tRNA-ribosyltransferase-isomerase (queuine synthetase) (COG0809; EC 2.4.99.17): HZ994_03860 (QTN31499.1, 329 aa)
  7-aminomethyl-7-carbaguanosine(34) in tRNA + S-adenosyl-L-methionine = epoxyqueuosine(34) in tRNA + adenine + L-methionine + 2 H(+)
- QueD, 6-pyruvoyl-tetrahydropterin synthase (COG0720; EC 4.1.2.50): HZ994_07065 (QTN32097.1, 121 aa)
  7,8-dihydroneopterin 3'-triphosphate + H2O = 6-carboxy-5,6,7,8-tetrahydropterin + triphosphate + acetaldehyde + 2 H(+)
- QueE, 7-carboxy-7-deazaguanine synthase NrdG/QueE (COG0602; EC:4.3.99.3): HZ994_03780 (QTN31483.1, 259 aa)
  6-carboxy-5,6,7,8-tetrahydropterin + H(+) = 7-carboxy-7-carbaguanine + NH4(+)
- QueG, Epoxyqueuosine reductase QueG (queuosine biosynthesis) (COG1600; EC 1.17.99.6): HZ994_03165 (QTN31369.1, 341 aa)
  epoxyqueuosine(34) in tRNA + AH2 = queuosine(34) in tRNA + A + H2O
- Gcd14, tRNA A58 N-methylase Trm61 (COG2519; EC 2.1.1.220): HZ994_16970 (QTN33934.1, 188 aa)
  adenosine(58) in tRNA + S-adenosyl-L-methionine = N(1)-methyladenosine(58) in tRNA + S-adenosyl-L-homocysteine + H(+)
- SpoU, tRNA G18 (ribose-2'-O)-methylase SpoU (COG0566; EC 2.1.1.34): HZ994_11940 (QTN34386.1, 217 aa)
  guanosine(18) in tRNA + S-adenosyl-L-methionine = 2'-O-methylguanosine(18) in tRNA + S-adenosyl-L-homocysteine + H(+)
- TadA, tRNA(Arg) A34 adenosine deaminase TadA (COG0590; EC 3.5.4.33): HZ994_12575 (QTN33111.1, 155 aa), HZ994_17765 (QTN34087.1, 166 aa), HZ994_18290 (QTN34186.1, 146 aa)
  adenosine(34) in tRNA + H2O + H(+) = inosine(34) in tRNA + NH4(+)
- RluF, tRNA(Tyr)-35 pseudouridylate synthase RluF (COG1187): HZ994_04260 (QTN31570.1, 221 aa), HZ994_11075 (QTN32848.1, 234 aa), HZ994_11130 (QTN32857.1, 233 aa), HZ994_12715 (QTN33137.1, 188 aa)
- Tgt, Queuine/archaeosine tRNA-ribosyltransferase (COG0343; EC 2.4.2.29): HZ994_03890 (QTN31504.1, 376 aa)
  7-aminomethyl-7-carbaguanine + guanosine(34) in tRNA = 7-aminomethyl-7-carbaguanosine(34) in tRNA + guanine
- TilS, tRNA(Ile)-lysidine synthase TilS/MesJ or tRNA-C32 2-thiocytidine synthase TtcA (COG0037; EC 6.3.4.19;EC 2.8.1.-): HZ994_06310 (QTN31956.1, 318 aa)
  cytidine(34) in tRNA(Ile2) + L-lysine + ATP = lysidine(34) in tRNA(Ile2) + AMP + diphosphate + H(+)
- Trm4, tRNA-C34 or C48 C5-methylase Trm4/Trm9 (COG0144; EC:2.1.1.229;EC 2.1.1.-): HZ994_00885 (QTN30940.1, 411 aa), HZ994_14210 (QTN33420.1, 394 aa)
  5-(carboxymethyl)uridine(34) in tRNA + S-adenosyl-L-methionine = 5-(2-methoxy-2-oxoethyl)uridine(34) in tRNA + S-adenosyl-L-homocysteine
- TrmA, tRNA/tmRNA/rRNA uracil-C5-methylase, TrmA/RlmC/RlmD family (COG2265; EC 2.1.1.35;EC 2.1.1.189;EC 2.1.1.190): HZ994_08455 (QTN32358.1, 415 aa)
  uridine(54) in tRNA + S-adenosyl-L-methionine = 5-methyluridine(54) in tRNA + S-adenosyl-L-homocysteine + H(+); uridine(747) in 23S rRNA + S-adenosyl-L-methionine = 5-methyluridine(747) in 23S rRNA + S-adenosyl-L-homocysteine + H(+); uridine(1939) in 23S rRNA + S-adenosyl-L-methionine = 5-methyluridine(1939) in 23S rRNA + S-adenosyl-L-homocysteine + H(+)
- Dcm, tRNA-C38 C5-methylase DNMT2/TRDMT1 (COG0270; EC 2.1.1.204): HZ994_02010 (QTN31148.1, 353 aa), HZ994_04750 (QTN31659.1, 53 aa), HZ994_04765 (QTN31662.1, 96 aa), HZ994_04815 (QTN31671.1, 332 aa), HZ994_10370 (QTN32720.1, 447 aa), HZ994_10490 (QTN32743.1, 78 aa), HZ994_10725 (QTN34372.1, 420 aa)
  cytidine(38) in tRNA + S-adenosyl-L-methionine = 5-methylcytidine(38) in tRNA + S-adenosyl-L-homocysteine + H(+)
- CmoB, tRNA-U34 carboxymethyltransferase CmoB (COG0500; EC 2.5.1.-): HZ994_04515 (QTN31617.1, 198 aa), HZ994_10750 (QTN32789.1, 197 aa), HZ994_17440 (QTN34025.1, 479 aa)
- CmoM, tRNA-U34 5-carboxymethoxyuridine methylase CmoM (COG2227; EC:2.1.1.-): HZ994_02940 (QTN31326.1, 249 aa), HZ994_02960 (QTN31330.1, 260 aa), HZ994_02975 (QTN31333.1, 412 aa), HZ994_06460 (QTN31983.1, 232 aa), HZ994_06575 (QTN32006.1, 309 aa), HZ994_07545 (QTN32190.1, 231 aa), HZ994_14815 (QTN33530.1, 246 aa)
- TapT, tRNA-U47 aminocarboxypropyltransferase TapT (COG1187; EC:2.5.1.25): HZ994_04260 (QTN31570.1, 221 aa), HZ994_11075 (QTN32848.1, 234 aa), HZ994_11130 (QTN32857.1, 233 aa), HZ994_12715 (QTN33137.1, 188 aa)
  a uridine in tRNA + S-adenosyl-L-methionine = a 3-[(3S)-3-amino-3-carboxypropyl]uridine in tRNA + S-methyl-5'-thioadenosine + H(+)
- TrmL, tRNA(Leu) C34 or U34 (ribose-2'-O)-methylase TrmL, contains SPOUT domain (COG0219; EC 2.1.1.207): HZ994_00015 (QTN34279.1, 152 aa)
  (1) cytidine(34) in tRNA + S-adenosyl-L-methionine = 2'-O-methylcytidine(34) in tRNA + S-adenosyl-L-homocysteine + H(+). (2) 5-carboxymethylaminomethyluridine(34) in tRNA(Leu) + S-adenosyl-L-methionine = 5-carboxymethylaminomethyl-2'-O-methyluridine(34) in tRNA(Leu) + S-adenosyl-L-homocysteine + H(+)
- TrmO, tRNA (Thr-GGU) A37 N6-methylase (COG1720; EC 2.1.1.-): HZ994_01560 (QTN31066.1, 232 aa)
- TrmR, tRNA 5-hydroxyU34 O-methylase TrmR/YrrM (COG4122; EC 2.1.1.-): HZ994_06570 (QTN32005.1, 255 aa), HZ994_08750 (QTN32413.1, 412 aa)
- TruA, tRNA-U38,U39,U40 pseudouridine synthase TruA (COG0101; EC 5.4.99.12): HZ994_00355 (QTN30841.1, 251 aa)
  uridine(38/39/40) in tRNA = pseudouridine(38/39/40) in tRNA
- TruB, tRNA-U55 pseudouridine synthase TruB (COG0130; EC 5.4.99.25): HZ994_03915 (QTN31509.1, 244 aa)
  uridine(55) in tRNA = pseudouridine(55) in tRNA
Not found in this genome: MiaE (COG4445), Pcc1 (COG2892), MnmC (COG4121), QueC (COG0603), QueFC (COG0780), CCA1 (COG1746), Cgi121 (COG1617), Pus10 (COG1258), SEN2 (COG1676), SelU (COG2603), Tan1 (COG1818), Thg1 (COG4021), TiaS (COG1571), TmcA (COG1444), TmcAL (COG1323), Trl1 (COG5324), Trm5 (COG2520), Trm7 (COG0293), TrmFO (COG1206), TrmJ (COG0565), TrmK (COG2384), TrmN6 (COG4123), TrmY (COG1901), Trm1 (COG1867), Trm10 (COG2419), Trm14 (COG0116), TruD (COG0585), Tyw1 (COG0731), Tyw3 (COG1590),  (COG2117)

Pathway or system: tRNA modification.
